ErbB signaling pathway - Egretta garzetta (little egret)
KEGG pathway egz04012
Organism: Egretta garzetta (little egret) (Eukaryotes > Animals > Birds > other Neoaves)
The steps and any description are KEGG's general ones. This genome's genes are matched to them by orthology.
Only part of this genome's gene assignments is listed here.
Class: Environmental Information Processing > Signal transduction

## Interactions and regulation (reference wiring, genes placed by orthology)
- EGF activates EGFR.
- EGFR activates PLCG1/PLCG2/104128859 [PLCG1], 104135093 [STAT5B], CRKL/CRK and SHC1 group (SHC1, SHC2, SHC3, SHC4) by phosphorylation.
- EGFR activates SRC and GRB2.
- PLCG1/PLCG2/104128859 [PLCG1] is linked to CAMK2A/CAMK2G/104135961 [CAMK2] via D-myo-Inositol 1,4,5-trisphosphate.
- PLCG1/PLCG2/104128859 [PLCG1] is linked to PRKCA/PRKCB via Diacylglycerol.
- SRC activates PTK2 by phosphorylation.
- CRKL/CRK activates ABL1/ABL2.
- SHC1 group activates GRB2.
- GRB2 activates SOS1/SOS2.
- SOS1/SOS2 activates HRAS/KRAS/NRAS.
- HRAS/KRAS/NRAS activates BRAF/RAF1.
- BRAF/RAF1 activates MAP2K1/MAP2K2 by phosphorylation.
- MAP2K1/MAP2K2 activates MAPK1 by phosphorylation.
- MAPK1 activates MYC by phosphorylation.
- GRB2 activates GAB1.
- GAB1 activates PIK3CA group (PIK3CA, PIK3CD, PIK3CB, PIK3R1, PIK3R3, PIK3R2).
- PIK3CA group is linked to AKT1/AKT3 via Phosphatidylinositol-3,4,5-trisphosphate.
- AKT1/AKT3 activates MTOR by phosphorylation.
- AKT1/AKT3 inhibits GSK3B, CDKN1B and CDKN1A/104124192 [CDKN1A]/104124226 [CDKN1A] by phosphorylation.
- MTOR activates RPS6KB1 by phosphorylation.
- MTOR inhibits EIF4EBP1 by phosphorylation.
- EGFR activates PLCG1/PLCG2/104128859 [PLCG1], CBL/CBLB, 104135093 [STAT5B] and CRKL/CRK by phosphorylation.
- EGFR activates SRC and GRB2.
- EGFR acts indirectly on NCK2.
- NCK2 activates PAK1 group (PAK1, PAK2, PAK3, PAK5, PAK6).
- PAK1 group acts indirectly on MAP2K4.
- MAP2K4 activates MAPK9/MAPK8/MAPK10 by phosphorylation.
- MAPK9/MAPK8/MAPK10 activates JUN by phosphorylation.
- AREG activates EGFR.
- 104122974 [BTC] activates EGFR and ERBB4.
- ERBB4 activates SHC1 group by phosphorylation.
- ERBB4 activates GRB2 and PIK3CA group.
- ERBB4 activates 104135093 [STAT5B] by phosphorylation.
- HBEGF activates EGFR and ERBB4.
- EREG activates EGFR and ERBB4.
- NRG1 activates ERBB4.
- NRG2 activates ERBB4.
- NRG3 activates ERBB4.
- NRG4 activates ERBB4.
- ERBB4 activates SHC1 group by phosphorylation.
- ERBB4 activates GRB2 and PIK3CA group.

## Genes
- PIK3CA (104129991): phosphatidylinositol 4,5-bisphosphate 3-kinase catalytic subunit alpha isoform [K00922; EC 2.7.1.153]
- PIK3CD (104133065): phosphatidylinositol 4,5-bisphosphate 3-kinase catalytic subunit delta isoform [K00922; EC 2.7.1.153]
- PIK3CB (104135481): phosphatidylinositol 4,5-bisphosphate 3-kinase catalytic subunit beta isoform [K00922; EC 2.7.1.153]
- 104128859: LOW QUALITY PROTEIN: 1-phosphatidylinositol 4,5-bisphosphate phosphodiesterase gamma-1-like [K01116; EC 3.1.4.11]
- PLCG1 (104132170): 1-phosphatidylinositol 4,5-bisphosphate phosphodiesterase gamma-1 [K01116; EC 3.1.4.11]
- PIK3R1 (104124880): phosphatidylinositol 3-kinase regulatory subunit alpha isoform X1 [K02649]
- PIK3R3 (104126253): phosphatidylinositol 3-kinase regulatory subunit gamma [K02649]
- PIK3R2 (104135641): phosphatidylinositol 3-kinase regulatory subunit beta isoform X1 [K02649]
- PRKCA (104129413): protein kinase C alpha type [K02677; EC 2.7.11.13]
- HRAS (104123569): GTPase HRas [K02833]
- GSK3B (104126562): glycogen synthase kinase-3 beta [K03083; EC 2.7.11.26]
- SOS1 (104127966): son of sevenless homolog 1 [K03099]
- SOS2 (104135007): son of sevenless homolog 2 [K03099]
- EGF (104135535): pro-epidermal growth factor [K04357]
- EGFR (104131586): LOW QUALITY PROTEIN: epidermal growth factor receptor [K04361; EC 2.7.10.1]
- GRB2 (104125396): growth factor receptor-bound protein 2 isoform X1 [K04364]
- BRAF (104135588): serine/threonine-protein kinase B-raf [K04365; EC 2.7.11.1]
- RAF1 (104124306): RAF proto-oncogene serine/threonine-protein kinase [K04366; EC 2.7.11.1]
- MAP2K1 (104133527): dual specificity mitogen-activated protein kinase kinase 1 [K04368; EC 2.7.12.2]
- MAP2K2 (104124397): dual specificity mitogen-activated protein kinase kinase 2 [K04369; EC 2.7.12.2]
- MAPK1 (104127223): mitogen-activated protein kinase 1 [K04371; EC 2.7.11.24]
- MYC (104134424): myc proto-oncogene protein [K04377]
- PAK1 (104124741): serine/threonine-protein kinase PAK 1 [K04409; EC 2.7.11.1]
- PAK2 (104131279): serine/threonine-protein kinase PAK 2 isoform X1 [K04410; EC 2.7.11.1]
- MAP2K4 (104133811): LOW QUALITY PROTEIN: dual specificity mitogen-activated protein kinase kinase 4 [K04430; EC 2.7.12.2]
- CRKL (104130098): crk-like protein [K04438]
- CRK (104131823): adapter molecule crk [K04438]
- MAPK9 (104128427): mitogen-activated protein kinase 9 isoform X1 [K04440; EC 2.7.11.24]
- MAPK8 (104129145): mitogen-activated protein kinase 8 isoform X1 [K04440; EC 2.7.11.24]
- MAPK10 (104133994): mitogen-activated protein kinase 10 [K04440; EC 2.7.11.24]
- JUN (104123944): transcription factor AP-1 isoform X1 [K04448]
- AKT1 (104125648): RAC-alpha serine/threonine-protein kinase isoform X1 [K04456; EC 2.7.11.1]
- AKT3 (104131524): RAC-gamma serine/threonine-protein kinase [K04456; EC 2.7.11.1]
- CAMK2A (104123272): calcium/calmodulin-dependent protein kinase type II subunit alpha isoform X1 [K04515; EC 2.7.11.17]
- CAMK2G (104129105): calcium/calmodulin-dependent protein kinase type II subunit gamma [K04515; EC 2.7.11.17]
- 104135961: calcium/calmodulin-dependent protein kinase type II subunit delta [K04515; EC 2.7.11.17]
- RPS6KB1 (104121880): ribosomal protein S6 kinase beta-1 isoform X1 [K04688; EC 2.7.11.1]
- CBL (104125948): E3 ubiquitin-protein ligase CBL [K04707; EC 2.3.2.27]
- ERBB4 (104124291): receptor tyrosine-protein kinase erbB-4 [K05085; EC 2.7.10.1]
- NRG1 (104126420): neuregulin 1 [K05455]
- NRG2 (104135799): neuregulin 2 [K05456]
- NRG3 (104128993): neuregulin 3 [K05457]
- NRG4 (104130736): neuregulin 4 [K05458]
- SRC (104132176): proto-oncogene tyrosine-protein kinase Src [K05704; EC 2.7.10.2]
- PTK2 (104135598): focal adhesion kinase 1 isoform X1 [K05725; EC 2.7.10.2]
- PAK3 (104135693): serine/threonine-protein kinase PAK 3 isoform X1 [K05733; EC 2.7.11.1]
- PAK6 (104131361): serine/threonine-protein kinase PAK 6 [K05735; EC 2.7.11.1]
- PAK5 (104132996): serine/threonine-protein kinase PAK 7 [K05736; EC 2.7.11.1]
- PLCG2 (104133768): 1-phosphatidylinositol 4,5-bisphosphate phosphodiesterase gamma-2 [K05859; EC 3.1.4.11]
- SHC1 (104127244): SHC-transforming protein 1 [K06279]
- ABL1 (104129817): tyrosine-protein kinase ABL1 isoform X1 [K06619; EC 2.7.10.2]
- CDKN1B (104124225): cyclin-dependent kinase inhibitor 1B [K06624]
- 104124192: cyclin-dependent kinase inhibitor 1-like [K06625]
- 104124226: cyclin-dependent kinase inhibitor 1-like [K06625]
- CDKN1A (104131411): cyclin-dependent kinase inhibitor 1 [K06625]
- MTOR (104133077): serine/threonine-protein kinase mTOR [K07203; EC 2.7.11.1]
- EIF4EBP1 (104127858): eukaryotic translation initiation factor 4E-binding protein 1 [K07205]
- KRAS (104135137): GTPase KRas isoform X1 [K07827]
- NRAS (104126779): GTPase NRas [K07828]
- HBEGF (104135803): heparin-binding EGF-like growth factor [K08523]
- ABL2 (104131470): Abelson tyrosine-protein kinase 2 isoform X1 [K08887; EC 2.7.10.2]
- GAB1 (104130578): GRB2-associated-binding protein 1 [K09593]
- AREG (104131552): amphiregulin [K09782]
- 104122974: betacellulin [K09783]
- EREG (104131548): proepiregulin [K09784]
- 104135093: signal transducer and activator of transcription 5B-like [K11224]
- SHC2 (104124436): SHC-transforming protein 2 [K17447]
- SHC3 (104126913): SHC-transforming protein 3 [K17448]
- SHC4 (104130918): SHC-transforming protein 4 [K17449]
- PRKCB (104134542): protein kinase C beta type [K19662; EC 2.7.11.13]
- NCK2 (104126366): NCK adaptor protein 2 [K19862]
- CBLB (104129286): LOW QUALITY PROTEIN: E3 ubiquitin-protein ligase CBL-B [K22517; EC 2.3.2.27]
